A KEGG organism pathway
Organism: Streptococcus macedonicus (Prokaryotes > Bacteria > Bacilli > Streptococcus)
The steps and any description are KEGG's general ones. This genome's genes are matched to them by orthology.

Reactions
  L-Selenocysteine => L-Alanine + Hydrogen selenide. L-Selenocysteine + Reduced acceptor <=> Hydrogen selenide + L-Alanine + Acceptor (R03599, EC 4.4.1.16). Catalysed by cysteine desulfurase / selenocysteine lyase: csd (SMA_0349).
  L-Selenocysteine => L-Selenocystathionine. O-Phosphorylhomoserine + L-Selenocysteine <=> L-Selenocystathionine + Orthophosphate (R04944, EC 2.5.1.48). Catalysed by cystathionine gamma-synthase: metB (SMA_1674).
  L-Selenocystathionine => Selenohomocysteine. L-Selenocystathionine + H2O <=> Selenohomocysteine + Ammonia + Pyruvate (R04941, EC 4.4.1.13). Catalysed by cysteine-S-conjugate beta-lyase: SMA_1673.
  Selenohomocysteine => L-Selenomethionine. Selenohomocysteine + 5-Methyltetrahydropteroyltri-L-glutamate <=> L-Selenomethionine + Tetrahydropteroyltri-L-glutamate (R09365, EC 2.1.1.13, 2.1.1.14). Catalysed by 5-methyltetrahydropteroyltriglutamate--homocysteine methyltransferase: metE (SMA_1242); methionine synthase / methylenetetrahydrofolate reductase (NADH): SMA_1241.
  L-Selenomethionine => Selenomethionyl-tRNA(Met). ATP + L-Selenomethionine + tRNA(Met) <=> AMP + Diphosphate + Selenomethionyl-tRNA(Met) (R04773, EC 6.1.1.10). Catalysed by methionyl-tRNA synthetase: metG (SMA_1640).
  L-Selenocysteine => L-Selenocystathionine. O-Succinyl-L-homoserine + L-Selenocysteine <=> L-Selenocystathionine + Succinate (R04946, EC 2.5.1.48). Catalysed by cystathionine gamma-synthase: metB.
  Selenite => Hydrogen selenide. Hydrogen selenide + 3 NADP+ + 3 H2O <=> Selenite + 3 NADPH + 5 H+ (R03596, EC 1.8.1.9). Catalysed by thioredoxin reductase (NADPH): trxB (SMA_0439).
  Methylselenic acid => Methaneselenol. 2 NADPH + 2 H+ + Methylselenic acid <=> 2 NADP+ + 2 H2O + Methaneselenol (R09372, EC 1.8.1.9). Catalysed by thioredoxin reductase (NADPH): trxB.

The pathway described above: Selenocompound metabolism - Streptococcus macedonicus
KEGG pathway smn00450
Class: Metabolism > Metabolism of other amino acids
